# Protein biosynthesis > organelle machinery > plastidial ribosome > small ribosomal subunit proteome > component psRPS20

Organism: Zoysia japonica ssp. nagirizaki
Source: MapMan bin assignment (PLAZA 5.0)

Genes assigned to this bin (1):
- Zjn_sc00029.1.g02090.1.am.mkhc

Identifier: 17.7.2.2.20
Parent bin: Protein biosynthesis > organelle machinery > plastidial ribosome > small ribosomal subunit proteome
